tetrahydrofolate salvage from 5,10-methenyltetrahydrofolate

Organism: Cannabis sativa Purple Kush
Source: Csativa_pkCyc enzyme list, placed on PMN pathways by enzyme name (computationally predicted pathway/genome database)

Reaction steps:
1. a 5,10-methenyltetrahydrofolate + H2O <=> an N10-formyltetrahydrofolate + H+ (EC 3.5.4.9; METHENYLTHFCYCLOHYDRO-RXN)
   enzyme: methenyltetrahydrofolate cyclohydrolase, encoded by PK10006.1, PK18392.1, PK10191.1, PK02613.1, PK06433.1, PK27658.1
2. an N10-formyltetrahydrofolate + N1-(5-phospho-β-D-ribosyl)glycinamide => a tetrahydrofolate + N2-formyl-N1-(5-phospho-β-D-ribosyl)glycinamide + H+ (EC 2.1.2.2; GART-RXN)
   enzyme: phosphoribosylglycinamide formyltransferase, encoded by PK12988.1

Genes (7): PK10006.1, PK18392.1, PK10191.1, PK02613.1, PK06433.1, PK27658.1, PK12988.1

Identifier: PWY-6613
Synonyms: folic acid salvage; folate salvage; THF salvage
Pathway class: Folate Biosynthesis
Linked pathways: 5,6,7,8-tetrahydrofolate -> folate polyglutamylation
Evidence in the reference record: experimental

Summary (from the reference record of this pathway):
General Background

Tetrahydrofolate (vitamin B9) and its derivatives, commonly termed folates, are essential cofactors that facilitate the transfer of one-carbon units from donor molecules into important biosynthetic pathways leading to methionine, purine, and pyrimidine biosynthesis. Folates also mediate the interconversion of serine and glycine, play a role in histidine catabolism [PMID 11001804], and in plants are also involved in photorespiration, amino acid metabolism and chloroplastic protein biosynthesis [PMID 11960743] [PMID 12644692].

Folates are abundant in green leaves, and folic acid was initially isolated from a large amount (four tons) of spinach leaves. The name folate is derived from the Latin folium (leaf) [PMID 3067148].

Folates are modified by the addition of glutamate moieties conjugated one to another via a series of γ-glutamyl links to form an oligo-γ-glutamyl tail. The polyglutamylated forms are usually preferred by the enzymes that use folates since the turnover rate of those compounds is markedly increased [PMID 9190084]. In addition, in eukaryotic cells the glutamylated forms of folate facilitate the retention of the vitamin within the cell and its subcellular compartments [PMID 1916088].

tetrahydropteroyl mono-L-glutamate (H4PteGlu1) is merely the parent structure of this large family of coenzymes. Members of the family differ in the oxidation state of the pteridine ring, the character of the one-carbon substituent at the N5 and N10 positions (see folate transformations I), and the number of conjugated glutamate residues (see folate polyglutamylation).

About This Pathway

While plants and many microorganisms can synthesize folate coenzymes by the de novo synthesis pathway (see superpathway of tetrahydrofolate biosynthesis), many of them are also capable of salvaging folate from different varieties, such as the 5,10-methenyl form, or the 5- or 10-formyl forms. This pathway describes the conversion of pre-existing 5,10-methylene-tetrahydrofolate and N10-formyl-tetrahydrofolate to tetrahydrofolate.

As vertebrates are not able to synthesize folate in vivo, they are absolutely dependent on nutritional sources, making folate a vitamin. Food folates exist mainly as the polyglutamylated forms N5-methyl-tetrahydrofolate and N10-formyl-tetrahydrofolate (formyl-H4PteGlun) [PMID 405403]. The polyglutamyl folates are first hydrolyzed to monoglutamate forms by γ-glutamyl hydrolase, and subsequently metabolized into N5-methyl-tetrahydropteroyl mono-L-glutamate. More about that process is found at the pathway glutamate removal from folates.

Insufficient supply of the vitamin in vertebrates leads to anemia in adults, and has been shown to cause neural tube malformation in human embryos [PMID 11744531]. In addition, folate defficiency has been linked to a number of other birth defects, several types of cancer, dementia, affective disorders, Down's syndrom, and serious conditions affecting pregnancy outcome (for a review, see [PMID 11001804]).
